Glycogen metabolism in Pipistrellus kuhlii

Class: Glycan biosynthesis. Proteins placed by automatic annotation (unreviewed entries).

Other members. Genes: mPipKuh1_013465 (A0A7J7V0X7), mPipKuh1_013463 (A0A7J7V656), mPipKuh1_013464 (A0A7J7V691)
